Oleoresin monoterpene volatiles biosynthesis

Organism: Arabidopsis halleri
Source: Plant Reactome R-AHA-1119593; GO: monoterpene biosynthetic process (GO:0043693)

Inferred computationally, by protein orthology, from the curated rice pathway; names of forms and residue numbers follow that pathway's proteins.

Part of: Secondary metabolism

Steps:

1. (-)-(4S)-limonene synthase
Inputs: GPP
Outputs: (-)-limonene + PPi
Location: plastid stroma
Enzyme or catalyst: g17195, (4S)-limonene synthase activity (EC 4.2.3.16)
Where:
  GPP = geranyl diphosphate
  (-)-limonene = (4S)-limonene

Participating genes (1): g17195